Exchange and demand reactions in Hymenobacter radioresistens
Subsystem of KBase model GCF_000801315.1, a genome-scale metabolic model of Hymenobacter radioresistens. It holds 66 reactions.

Boundary reactions, extracellular space, leaves the system: CO2; Gly-Gln; Deoxyuridine; L-Arginine; Gly-Tyr; Guanosine; Deoxycytidine; Gly-Phe; Galactose; Ornithine; ala-L-asp-L; Gly-Cys; ala-L-glu-L; Gly-Leu; Hg2+; gly-glu-L; Cytidine; Deoxyadenosine; met-L-ala-L; D-mannose-6-phosphate; Ala-His; Adenosine; Deoxyinosine; Deoxyguanosine; Uridine; Gly-Met; Xylose; Thymidine; Cys-Gly; H2S2O3; ala-L-Thr-L; Glycolaldehyde; 4-Hydroxy-benzylalcohol; Ala-Gln; Cd2+; Inosine; L-alanylglycine; Ala-Leu; gly-pro-L; gly-asn-L; L-Glutamate; gly-asp-L; L-Arabinose; Pb; L-Proline.
Boundary reactions, extracellular space, both ways: Fe2+; Co2+; Mg; Zn2+; Mn2+; Cl-; fe3; D-Glucose; NH3; Na+; Phosphate; Ca2+; K+; O2; H+; H2O; Cu2+; Sulfate.
Boundary reactions, cytosol, leaves the system: glycogen(n-1); S-Adenosyl-4-methylthio-2-oxobutanoate; Biomass.